Organism: [Actinobacillus] rossii. Proteins placed by automatic annotation (unreviewed entries).

Sub-pathway: XMP from xanthine
Step 1 of 1: xanthine phosphoribosyltransferase (EC 2.4.2.22); hypoxanthine phosphoribosyltransferase (EC 2.4.2.8). Genes: gpt (NCTC10801_00521, A0A380TMW9)
  XMP + diphosphate = xanthine + 5-phospho-alpha-D-ribose 1-diphosphate [RHEA:10800]
  GMP + diphosphate = guanine + 5-phospho-alpha-D-ribose 1-diphosphate [RHEA:25424]
  IMP + diphosphate = hypoxanthine + 5-phospho-alpha-D-ribose 1-diphosphate [RHEA:17973]

Pathway: XMP biosynthesis via salvage pathway (purine metabolism) in [Actinobacillus] rossii.
